A KEGG organism pathway
Organism: Caldilinea aerophila (Prokaryotes > Bacteria > Chloroflexota > Caldilinea)
Derived from the reference map by orthology, which does not show that the pathway is active here.

Reactions
- Pyridoxine phosphate => Pyridoxal phosphate. Pyridoxine phosphate + Oxygen <=> Hydrogen peroxide + Pyridoxal phosphate (R00278, EC 1.4.3.5). Catalysed by pyridoxamine 5'-phosphate oxidase: pdxH (CLDAP_13500).
- D-Ribose 5-phosphate + D-Glyceraldehyde 3-phosphate + L-Glutamine => Pyridoxal phosphate. D-Ribose 5-phosphate + D-Glyceraldehyde 3-phosphate + L-Glutamine <=> Pyridoxal phosphate + L-Glutamate + 3 H2O + Orthophosphate (R10089, EC 4.3.3.6). Catalysed by pyridoxal 5'-phosphate synthase pdxS subunit: pdxS (CLDAP_06630); pyridoxal 5'-phosphate synthase pdxT subunit: CLDAP_15420.
- O-Phospho-4-hydroxy-L-threonine => 4-Hydroxy-L-threonine. O-Phospho-4-hydroxy-L-threonine + H2O <=> 4-Hydroxy-L-threonine + Orthophosphate (R05086, EC 4.2.3.1). Catalysed by threonine synthase: CLDAP_31540, thrC (CLDAP_23550), thrC (CLDAP_20040), thrC (CLDAP_27510).
- Pyridoxine <=> Pyridoxal. Pyridoxine + Oxygen <=> Pyridoxal + Hydrogen peroxide (R01711, EC 1.4.3.5). Catalysed by pyridoxamine 5'-phosphate oxidase: pdxH.
- Pyridoxamine phosphate => Pyridoxal phosphate. Pyridoxamine phosphate + H2O + Oxygen <=> Pyridoxal phosphate + Ammonia + Hydrogen peroxide (R00277, EC 1.4.3.5). Catalysed by pyridoxamine 5'-phosphate oxidase: pdxH.
- Pyridoxamine <=> Pyridoxal. Pyridoxamine + H2O + Oxygen <=> Pyridoxal + Ammonia + Hydrogen peroxide (R01710, EC 1.4.3.5). Catalysed by pyridoxamine 5'-phosphate oxidase: pdxH.

The pathway described above: Vitamin B6 metabolism - Caldilinea aerophila
KEGG pathway cap00750
Class: Metabolism > Metabolism of cofactors and vitamins

Modules complete in this genome
- Pyridoxal phosphate biosynthesis, R5P + glyceraldehyde-3P + glutamine => pyridoxal-P (M00916)
